Organism: Paenibacillus phyllosphaerae. Proteins placed by automatic annotation (unreviewed entries).

Sub-pathway: protein N(6)-(lipoyl)lysine from lipoate
Step 1 of 2: lipoate--protein ligase (EC 6.3.1.20). Genes: FHS18_006917 (A0A7W5B5G5)
  L-lysyl-[lipoyl-carrier protein] + (R)-lipoate + ATP = N(6)-[(R)-lipoyl]-L-lysyl-[lipoyl-carrier protein] + AMP + diphosphate + H(+) [RHEA:49288]

Pathway: protein lipoylation via exogenous pathway (protein modification) in Paenibacillus phyllosphaerae.
